One subsystem of EMBL GEMs Agromyces cerinus subsp cerinus DSM 8595, a genome-scale metabolic model of Agromyces cerinus subsp cerinus DSM 8595: 3 reactions and 3 genes.
The model file names no subsystems; reactions are grouped by the subsystem or pathway that their identifiers have in BiGG, VMH, KEGG or MetaCyc, so a group may be only a fragment of its pathway.

1. 2C-methyl-D-erythritol 2,4 cyclodiphosphate dehydratase
   2-C-methyl-D-erythritol 2,4-cyclodiphosphate + H+ + Ferredoxin (reduced form 4:2) → 1-hydroxy-2-methyl-2-(E)-butenyl 4-diphosphate + H2O + Ferredoxin (oxidized form 4:2)  (cytosol)
   Genes: WP_074261231.1

2. Phosphopantothenate-cysteine ligase, EC 6.3.2.5
   D-4'-Phosphopantothenate + CTP + L-Cysteine → N-((R)-4-Phosphopantothenoyl)-L-cysteine + CDP + H+ + Phosphate  (cytosol)
   Genes: WP_074258932.1

3. Protoporphyrinogen oxidase (anaerobic, FAD)
   3 FAD + Protoporphyrinogen IX → 3 FADH2 + Protoporphyrin  (cytosol)
   Genes: WP_074260609.1

Subsystem: Vitamins and Cofactor Biosynthesis